Pentose phosphate pathway in Campylobacter concisus UNSWCD
Subsystem of AGORA2 Campylobacter concisus UNSWCD, a genome-scale metabolic model of Campylobacter concisus UNSWCD, version 2.01. It holds 8 reactions and 9 genes.

reaction | equation | compartment | EC | gene rule | PMID
Sedoheptulose 1,7-bisphosphate D-glyceraldehyde-3-phosphate-lyase | Sedoheptulose 1,7-bisphosphate <=> Dihydroxyacetone phosphate + D-Erythrose 4-phosphate | cytosol | 4.1.2.13 | UNSWCD_RS08315 | -
Transaldolase | Glyceraldehyde 3-phosphate + Sedoheptulose 7-phosphate <=> D-Erythrose 4-phosphate + D-Fructose 6-phosphate | cytosol | 2.2.1.2 | 929793.3.542_41.peg | -
Transketolase | D-Erythrose 4-phosphate + D-xylulose 5-phosphate(2-) <=> D-Fructose 6-phosphate + Glyceraldehyde 3-phosphate | cytosol | 2.2.1.1 | 929793.3.1259_42.peg | -
D-xylulose-5-phosphate:thiamin diphosphate glycolaldehydetransferase | H+ + Thiamine diphosphate + D-xylulose 5-phosphate(2-) <=> alpha,beta-Dihydroxyethyl-ThDP + Glyceraldehyde 3-phosphate | cytosol | - | WP_002939819.1 | -
Transketolase | alpha-D-Ribose 5-phosphate + D-xylulose 5-phosphate(2-) <=> Glyceraldehyde 3-phosphate + Sedoheptulose 7-phosphate | cytosol | 2.2.1.1 | 929793.3.1259_42.peg | -
Phosphoribosylpyrophosphate Synthetase | ATP + alpha-D-Ribose 5-phosphate <=> AMP + H+ + 5-Phospho-alpha-D-ribose 1-diphosphate | cytosol | 2.7.6.1 | WP_004317514.1 or UNSWCD_RS01500 | -
Ribose-5-Phosphate Isomerase | alpha-D-Ribose 5-phosphate <=> D-ribulose 5-phosphate(2-) | cytosol | 5.3.1.6 | 929793.3.515_40.peg | -
Ribulose 5-Phosphate 3-Epimerase | D-ribulose 5-phosphate(2-) <=> D-xylulose 5-phosphate(2-) | cytosol | 5.1.3.1 | WP_002942761.1 or UNSWCD_RS08615 | -